A KEGG organism pathway
Organism: Arcobacter acticola (Prokaryotes > Bacteria > Campylobacterota > Arcobacter)
Projected from a reference pathway through KEGG orthologs, so not all of it need apply to this organism.

Reaction sequence 1 (genes listed for only part of it)
1. Acetyl-CoA + Oxaloacetate <=> Citrate. Citrate + CoA <=> Acetyl-CoA + H2O + Oxaloacetate (R00351, EC 2.3.3.1, 2.3.3.5). Catalysed by citrate synthase: gltA (AACT_0505); 2-methylcitrate synthase: prpC (AACT_0473).
2. Citrate <=> cis-Aconitate. Citrate <=> cis-Aconitate + H2O (R01325, EC 4.2.1.3). Catalysed by aconitate hydratase 2 / 2-methylisocitrate dehydratase: acnB (AACT_1921); aconitate hydratase A / 2-methylisocitrate dehydratase: acnA (AACT_1310).
3. cis-Aconitate <=> Isocitrate. Isocitrate <=> cis-Aconitate + H2O (R01900, EC 4.2.1.3). Catalysed by aconitate hydratase 2 / 2-methylisocitrate dehydratase: acnB; aconitate hydratase A / 2-methylisocitrate dehydratase: acnA.
4. Isocitrate => Glyoxylate. Reaction R00479. No gene is listed for this step.
5. Acetyl-CoA + Glyoxylate => (S)-Malate. Reaction R00472 or R00473 then R10612. No gene is listed for this step.
6. (S)-Malate <=> Oxaloacetate. (S)-Malate + NAD+ <=> Oxaloacetate + NADH + H+ (R00342, EC 1.1.1.37). Catalysed by malate dehydrogenase: mdh (AACT_1905).

Further reactions
Acetyl-CoA => Acetoacetyl-CoA. 2 Acetyl-CoA <=> CoA + Acetoacetyl-CoA (R00238, EC 2.3.1.9). Catalysed by acetyl-CoA C-acetyltransferase: AACT_0105.
(R)-3-Hydroxybutanoyl-CoA => Crotonoyl-CoA. (R)-3-Hydroxybutanoyl-CoA <=> Crotonoyl-CoA + H2O (R03027, EC 4.2.1.55). Catalysed by 3-hydroxybutyryl-CoA dehydratase: AACT_0093.
2-Methylfumaryl-CoA => L-erythro-3-Methylmalyl-CoA. L-erythro-3-Methylmalyl-CoA <=> 2-Methylfumaryl-CoA + H2O (R05076, EC 4.2.1.148). Catalysed by 2-methylfumaryl-CoA hydratase: AACT_2435.
2-Phosphoglycolate => Glycolate. 2-Phosphoglycolate + H2O <=> Glycolate + Orthophosphate (R01334, EC 3.1.3.18). Catalysed by phosphoglycolate phosphatase: AACT_0238, AACT_1640, gph (AACT_2957).
Glycolate + Oxygen <=> Glyoxylate + Hydrogen peroxide (R00475, EC 1.1.3.15). Catalysed by glycolate dehydrogenase FAD-linked subunit: AACT_2421; glycolate dehydrogenase iron-sulfur subunit: AACT_1476.
Hydrogen peroxide => Oxygen. 2 Hydrogen peroxide <=> Oxygen + 2 H2O (R00009, EC 1.11.1.6). Catalysed by catalase: katA (AACT_2073).
Glyoxylate + L-Glutamate => 2-Oxoglutarate + Glycine. Glycine + 2-Oxoglutarate <=> Glyoxylate + L-Glutamate (R00372, EC 2.6.1.-). Catalysed by 2-aminoadipate transaminase: AACT_2625.
Glyoxylate => Glycine. L-Alanine + Glyoxylate <=> Pyruvate + Glycine (R00369, EC 2.6.1.-). Catalysed by 2-aminoadipate transaminase: AACT_2625.
Glycine => L-Serine. 5,10-Methylenetetrahydrofolate + Glycine + H2O <=> Tetrahydrofolate + L-Serine (R00945, EC 2.1.2.1). Catalysed by glycine hydroxymethyltransferase: glyA (AACT_0928).
L-Glutamate => L-threo-3-Methylaspartate. L-threo-3-Methylaspartate <=> L-Glutamate (R00262, EC 5.4.99.1). Catalysed by methylaspartate mutase sigma subunit: gmuS (AACT_1415); methylaspartate mutase epsilon subunit: gmuE (AACT_1414).
Formate <=> CO2. Formate + NAD+ <=> H+ + CO2 + NADH (R00519, EC 1.17.1.9). Catalysed by formate dehydrogenase major subunit: fdhA (AACT_1991); formate dehydrogenase iron-sulfur subunit: fdhGII (AACT_1990); formate dehydrogenase subunit gamma: fdhC (AACT_1447).
Glycolate => Glyoxylate. Glycolate + Acceptor <=> Glyoxylate + Reduced acceptor (R00476, EC 1.1.99.14). Catalysed by glycolate dehydrogenase FAD-linked subunit: AACT_2421; glycolate dehydrogenase iron-sulfur subunit: AACT_1476.
L-Glutamate => L-Glutamine. ATP + L-Glutamate + Ammonia <=> ADP + Orthophosphate + L-Glutamine (R00253, EC 6.3.1.2). Catalysed by glutamine synthetase: glnA (AACT_2549).
D-Glycerate => 2-Phospho-D-glycerate. D-Glycerate + ATP <=> 2-Phospho-D-glycerate + ADP (R08572, EC 2.7.1.165). Catalysed by glycerate 2-kinase: gckA (AACT_2326).
Acetate => Acetyl-CoA. ATP + Acetate + CoA <=> AMP + Diphosphate + Acetyl-CoA (R00235, EC 6.2.1.1). Catalysed by acetyl-CoA synthetase: AACT_2434.
4-Hydroxy-2-oxoglutarate <=> Pyruvate + Glyoxylate (R00470, EC 4.1.3.42). Catalysed by 2-dehydro-3-deoxyphosphogluconate aldolase / (4S)-4-hydroxy-2-oxoglutarate aldolase: eda1 (AACT_0288), eda2 (AACT_1907).
N-Formylderivatives => Formate. 10-Formyltetrahydrofolate + H2O <=> Formate + Tetrahydrofolate (R00944, EC 3.5.1.10). Catalysed by formyltetrahydrofolate deformylase: purU (AACT_1678).

This pathway is Glyoxylate and dicarboxylate metabolism - Arcobacter acticola.
KEGG pathway paco00630
Class: Metabolism > Carbohydrate metabolism
